L-valine biosynthesis in Legionella donaldsonii

Class: Amino-acid biosynthesis. Proteins placed by automatic annotation (unreviewed entries).

Sub-pathway: L-valine from pyruvate
Step 4 of 4: branched-chain-amino-acid transaminase (EC 2.6.1.42). Genes: leuA_1 (NCTC13292_00773, A0A378J1A2)
  L-isoleucine + 2-oxoglutarate = (S)-3-methyl-2-oxopentanoate + L-glutamate [RHEA:24801]
  L-leucine + 2-oxoglutarate = 4-methyl-2-oxopentanoate + L-glutamate [RHEA:18321]
  L-valine + 2-oxoglutarate = 3-methyl-2-oxobutanoate + L-glutamate [RHEA:24813]
